Betaine biosynthesis via choline pathway in Geodermatophilus obscurus DSM 43160

Class: Amine and polyamine biosynthesis. Proteins placed by automatic annotation (unreviewed entries).

Sub-pathway: betaine aldehyde from choline (cytochrome c reductase route)
Step 1 of 1: choline dehydrogenase (EC 1.1.99.1). Genes: Gobs_1710 (D2SDH1)
  choline + A = betaine aldehyde + AH2 [RHEA:17433]
